Pentose phosphate pathway - Corynebacterium marquesiae YSMAA1_1_H4
KEGG pathway cmau00030
Organism: Corynebacterium marquesiae YSMAA1_1_H4 (Prokaryotes > Bacteria > Actinomycetota > Mycobacteriales)
Genes are placed on KEGG's reference pathway by orthology. The organism may not use every step.
Only part of this genome's gene assignments is listed here.
Class: Metabolism > Carbohydrate metabolism

Pentose phosphate pathway, oxidative phase, glucose-6P => ribulose-5P (module M00006, partly present)
1) beta-D-Glucose 6-phosphate => D-Glucono-1,5-lactone 6-phosphate. Reaction R02736 or R10907.
2) D-Glucono-1,5-lactone 6-phosphate => 6-Phospho-D-gluconate. Reaction R02035.
3) 6-Phospho-D-gluconate => D-Ribulose 5-phosphate. 6-Phospho-D-gluconate + NADP+ <=> D-Ribulose 5-phosphate + CO2 + NADPH + H+ (R01528, EC 1.1.1.44). Catalysed by 6-phosphogluconate dehydrogenase: gndA (ACKFR3_11635). Alternatively: 6-Phospho-D-gluconate + NAD+ <=> D-Ribulose 5-phosphate + CO2 + NADH + H+ (R10221, EC 1.1.1.343). Catalysed by 6-phosphogluconate dehydrogenase: gndA.

Further reactions
  alpha-D-Ribose 1-phosphate <=> D-Ribose 5-phosphate (R01057, EC 5.4.2.2). Catalysed by phosphoglucomutase: pgm (ACKFR3_07755).
